Fatty Acid Degradation in Bacillus acidiceler DSM 18954
Subsystem of EMBL GEMs Bacillus acidiceler DSM 18954, a genome-scale metabolic model of Bacillus acidiceler DSM 18954. It holds 3 reactions and 8 genes.
The model file names no subsystems; reactions are grouped by the subsystem or pathway that their identifiers have in BiGG, VMH, KEGG or MetaCyc, so a group may be only a fragment of its pathway.

reaction | equation | compartment | EC | gene rule | PMID
Acyl-CoA dehydrogenase (butanoyl-CoA) | Crotonoyl-CoA + H+ + NADH => Butanoyl-CoA + NAD+ | cytosol | 1.3.99.2 | B6K90_RS08920 or B6K90_RS09880 or B6K90_RS13065 or B6K90_RS19915 | -
Acyl-CoA dehydrogenase (hexanoyl-CoA) | H+ + Trans-Hex-2-enoyl-CoA + NADH => Hexanoyl-CoA (n-C6:0CoA) + NAD+ | cytosol | 1.3.1.44 | B6K90_RS09880 or B6K90_RS13065 | -
Fatty acid  CoA ligase  tetradecanoate | ATP + CoA + Tetradecanoate (n-C14:0) => AMP + Diphosphate + Tetradecanoyl-CoA (n-C14:0CoA) | cytosol | - | B6K90_RS06330 or B6K90_RS07460 or B6K90_RS19115 or B6K90_RS20805 | -

Genes: B6K90_RS08920, B6K90_RS09880, B6K90_RS13065, B6K90_RS19915, B6K90_RS06330, B6K90_RS07460, B6K90_RS19115, B6K90_RS20805